Isopentenyl diphosphate biosynthesis via DXP pathway in Chamaesiphon minutus PCC 6605

Class: Isoprenoid biosynthesis. Proteins placed by automatic annotation (unreviewed entries).

Sub-pathway: isopentenyl diphosphate from 1-deoxy-D-xylulose 5-phosphate
Step 1 of 6: 1-deoxy-D-xylulose-5-phosphate reductoisomerase (EC 1.1.1.267). Genes: dxr (Cha6605_3598, K9UHJ1)
  2-C-methyl-D-erythritol 4-phosphate + NADP(+) = 1-deoxy-D-xylulose 5-phosphate + NADPH + H(+) [RHEA:13717]
Step 2 of 6: 2-C-methyl-D-erythritol 4-phosphate cytidylyltransferase (EC 2.7.7.60). Genes: ispD (Cha6605_5519, K9UQA6)
  2-C-methyl-D-erythritol 4-phosphate + CTP + H(+) = 4-CDP-2-C-methyl-D-erythritol + diphosphate [RHEA:13429]
Step 3 of 6: 4-(cytidine 5'-diphospho)-2-C-methyl-D-erythritol kinase (EC 2.7.1.148). Genes: ispE (Cha6605_3943, K9UIH6)
  4-CDP-2-C-methyl-D-erythritol + ATP = 4-CDP-2-C-methyl-D-erythritol 2-phosphate + ADP + H(+) [RHEA:18437]
Step 4 of 6: 2-C-methyl-D-erythritol 2,4-cyclodiphosphate synthase (EC 4.6.1.12). Genes: ispF (Cha6605_0450, K9UBD2)
  4-CDP-2-C-methyl-D-erythritol 2-phosphate = 2-C-methyl-D-erythritol 2,4-cyclic diphosphate + CMP [RHEA:23864]
Step 5 of 6: (E)-4-hydroxy-3-methylbut-2-enyl-diphosphate synthase (ferredoxin) (EC 1.17.7.1). Genes: ispG (Cha6605_3774, K9UIW8)
  (2E)-4-hydroxy-3-methylbut-2-enyl diphosphate + 2 oxidized [2Fe-2S]-[ferredoxin] + H2O = 2-C-methyl-D-erythritol 2,4-cyclic diphosphate + 2 reduced [2Fe-2S]-[ferredoxin] + H(+) [RHEA:26119]
Step 6 of 6: 4-hydroxy-3-methylbut-2-enyl diphosphate reductase (EC 1.17.7.4). Genes: ispH (Cha6605_4953, K9UN62)
  isopentenyl diphosphate + 2 oxidized [2Fe-2S]-[ferredoxin] + H2O = (2E)-4-hydroxy-3-methylbut-2-enyl diphosphate + 2 reduced [2Fe-2S]-[ferredoxin] + 2 H(+) [RHEA:24488]
  dimethylallyl diphosphate + 2 oxidized [2Fe-2S]-[ferredoxin] + H2O = (2E)-4-hydroxy-3-methylbut-2-enyl diphosphate + 2 reduced [2Fe-2S]-[ferredoxin] + 2 H(+) [RHEA:24825]
